MapMan bin: Protein biosynthesis > organelle machinery > plastidial ribosome > small ribosomal subunit proteome > component psRPS5
Species: Secale cereale
Database: MapMan bin assignment (PLAZA 5.0)
Identifier: 17.7.2.2.5
Parent bin: Protein biosynthesis > organelle machinery > plastidial ribosome > small ribosomal subunit proteome

Genes assigned to this bin (1):
- GWHGASIY019695
